Organism: Volvox carteri
Source: VcarteriCyc enzyme list, placed on PMN pathways by enzyme name (computationally predicted pathway/genome database)

Reactions in order:
1. oxaloacetate + L-glutamate <=> L-aspartate + 2-oxoglutarate (EC 2.6.1.1)
   enzyme: aspartate transaminase, encoded by Vocar.0012s0085, Vocar.0001s1505, Vocar.0002s0199, Vocar.0033s0131

Genes (4): Vocar.0012s0085, Vocar.0001s1505, Vocar.0002s0199, Vocar.0033s0131

This is the pathway L-aspartate biosynthesis

Identifier: ASPARTATESYN-PWY
Synonyms: L-aspartate biosynthesis and degradation
Pathway class: L-aspartate Biosynthesis
Part of: superpathway of L-threonine biosynthesis; superpathway of L-isoleucine biosynthesis I; superpathway of aspartate and asparagine biosynthesis
Linked pathways: L-aspartate -> L-homoserine biosynthesis -> NAD de novo biosynthesis I (from aspartate) -> Amino Acid Biosynthesis -> phosphopantothenate biosynthesis I; oxaloacetate -> TCA cycle I (prokaryotic)
Evidence in the reference record: experimental

Summary (from the reference record of this pathway):
In addition to be a building block for protein synthesis, aspartate, along with glutamate, glutamine, and asparagine are used to transport nitrogen through out the plant, and they represent 70% total free amino acids in Arabidopsis. Nitrogen is first assimilated from the soil into glutamine and glutamate via glutamine synthetase and glutamate synthase, and later into aspartate and asparagine via aspartate aminotransferase and asparagine synthetase. There are six genes in Arabidopsis that encode aspartate aminotransferase, two for the cytosolic isoform (ASP2 and ASP4), two (ASP5 and AtAAT) for the chloroplast, one (ASP1) for mitochondrial, and one (ASP3) for peroxisomal. ASP2 encodes the major cytosolic isoform. It is responsible for synthesizing the bulk of aspartate in the light, which supplies the precursor for asparagine synthesis in the dark[PMID 12068109]. The chloroplast, mitochondrial and peroxisomal isoforms, along with malate dehydrogenase, are predicted to be involved in shuttling reducing powers (NADH) between subcellular compartments via the malate-aspartate shuttle[PMID 16623902].
